Organism: Filibacter tadaridae. Proteins placed by automatic annotation (unreviewed entries).

Sub-pathway: (4-hydroxyphenyl)pyruvate from prephenate (NAD(+) route)
Step 1 of 1: prephenate dehydrogenase (EC 1.3.1.12). Genes: FILTAD_02016 (A0A3P5XKQ3)
  prephenate + NAD(+) = 3-(4-hydroxyphenyl)pyruvate + CO2 + NADH [RHEA:13869]

Pathway: L-tyrosine biosynthesis (amino-acid biosynthesis) in Filibacter tadaridae.
